Organism: Protopolystoma xenopodis. Proteins placed by automatic annotation (unreviewed entries).

Sub-pathway: coproporphyrinogen-III from 5-aminolevulinate
Step 1 of 4: porphobilinogen synthase (EC 4.2.1.24). Genes: PXEA_LOCUS31943 (A0A3S5B2I2), PXEA_LOCUS36665 (A0A448XRM1)
  2 5-aminolevulinate = porphobilinogen + 2 H2O + H(+) [RHEA:24064]

Not placed at a step:
Other members. Genes: PXEA_LOCUS11263 (A0A3S5AIZ5), PXEA_LOCUS33764 (A0A3S5CV06), PXEA_LOCUS2265 (A0A448WD48)

Pathway: protoporphyrin-IX biosynthesis (porphyrin-containing compound metabolism) in Protopolystoma xenopodis.
